Polycyclic aromatic hydrocarbon degradation in Enterobacter quasihormaechei
Subsystem of 2529382.3 (emmamglass/ProbioticsAndWomensHealth), a genome-scale metabolic model of Enterobacter quasihormaechei. It holds 4 reactions and 1 gene.
The model file names no subsystems; reactions are grouped by the subsystem or pathway that their identifiers have in BiGG, VMH, KEGG or MetaCyc, so a group may be only a fragment of its pathway.
The model names genes by KEGG entries, such as oan:Oant_4051. These are probably homologs, not this organism's own genes.

reaction | equation | compartment | EC | gene rule | PMID
anthracene,NADH:oxygen oxidoreductase (1,2-hydroxylating) | Anthracene + NADH + O2 + H+ → cis-1,2-Anthracenediol + NAD | cytosol | 1.14.12.12 | oan:Oant_4051 | -
R09159 | Benzpyrene + NADH + O2 + H+ → Benzo[a]pyrene-cis-9,10-dihydrodiol + NAD | cytosol | 1.14.12.12 | oan:Oant_4051 | -
rxn11655 | Fluorene + NADH + O2 + H+ → (+)-(1R,2S)-cis-3,4-Dihydroxy-3,4-dihyd + NAD | cytosol | 1.14.12.12 | oan:Oant_4051 | -
Fluorene,Nadh:Oxygen Oxidoreductase | NADH + O2 + H+ + Fluorene → 9-Fluorenol + H2O + NAD | cytosol | 1.14.-.-, 1.14.12.-, 1.14.12.12 | oan:Oant_4051 | -